One subsystem of Gut microbiome atlas model msp_1278, a genome-scale metabolic model of unclassified Mediterranea (metagenomic species pangenome msp_1278): 7 reactions.
The model file names no subsystems; reactions are grouped by the subsystem or pathway that their identifiers have in BiGG, VMH, KEGG or MetaCyc, so a group may be only a fragment of its pathway.

- 2 H2O2 => 2 H2O + O2 in the cytosol. hydrogen-peroxide:hydrogen-peroxide oxidoreductase (EC 1.11.1.6), no gene assigned.
- 4-Hydroxy-2-oxoglutarate => Pyruvate + Glyoxalate in the cytosol. 4-Hydroxy-2-oxoglutarate glyoxylate-lyase (EC 4.1.3.16, 4.1.1.3, 4.1.2.14), no gene assigned.
- NADH + Glyoxalate + H+ => NAD + Glycolate in the cytosol. Glycolate:NAD+ oxidoreductase (EC 1.1.1.26, 1.1.1.29), no gene assigned.
- NAD + Formate => NADH + CO2 in the cytosol. Formate:NAD+ oxidoreductase (EC 1.2.1.2), no gene assigned.
- NAD + Glycine + Tetrahydrofolate <=> NADH + CO2 + NH3 + 5-10-Methylenetetrahydrofolate in the cytosol. glycine synthase (EC 2.1.2.10), no gene assigned.
- H2O + 2-Phosphoglycolate => Phosphate + H+ + Glycolate in the cytosol. 2-Phosphoglycolate phosphohydrolase (EC 3.1.3.18), no gene assigned.
- 2-Oxoglutarate + L-Glutamine + 2 H+ + 2 Reducedferredoxin => 2 L-Glutamate + 2 Oxidizedferredoxin in the cytosol. L-Glutamate:ferredoxin oxidoreductase (transaminating) (EC 1.4.7.1), no gene assigned.

Subsystem: Glyoxylate and dicarboxylate metabolism